L-lysine biosynthesis via DAP pathway in Halomonas binhaiensis

Class: Amino-acid biosynthesis. Proteins placed by automatic annotation (unreviewed entries).

Sub-pathway: (S)-tetrahydrodipicolinate from L-aspartate
Step 1 of 4: aspartate kinase (EC 2.7.2.4). Genes: E4T21_17150 (A0A5C1NIC9)
  L-aspartate + ATP = 4-phospho-L-aspartate + ADP [RHEA:23776]
Step 2 of 4: aspartate-semialdehyde dehydrogenase (EC 1.2.1.11). Genes: asd (E4T21_08355, A0A5C1NE79)
  L-aspartate 4-semialdehyde + phosphate + NADP(+) = 4-phospho-L-aspartate + NADPH + H(+) [RHEA:24284]
Step 3 of 4: 4-hydroxy-tetrahydrodipicolinate synthase (EC 4.3.3.7). Genes: dapA (E4T21_16140, A0A5C1NKI8)
  L-aspartate 4-semialdehyde + pyruvate = (2S,4S)-4-hydroxy-2,3,4,5-tetrahydrodipicolinate + H2O + H(+) [RHEA:34171]
Step 4 of 4: 4-hydroxy-tetrahydrodipicolinate reductase (EC 1.17.1.8). Genes: dapB (E4T21_19055, A0A5C1NL44)
  (S)-2,3,4,5-tetrahydrodipicolinate + NAD(+) + H2O = (2S,4S)-4-hydroxy-2,3,4,5-tetrahydrodipicolinate + NADH + H(+) [RHEA:35323]
  (S)-2,3,4,5-tetrahydrodipicolinate + NADP(+) + H2O = (2S,4S)-4-hydroxy-2,3,4,5-tetrahydrodipicolinate + NADPH + H(+) [RHEA:35331]

Sub-pathway: LL-2,6-diaminopimelate from (S)-tetrahydrodipicolinate (succinylase route)
Step 1 of 3: 2,3,4,5-tetrahydropyridine-2,6-dicarboxylate N-succinyltransferase (EC 2.3.1.117). Genes: dapD (E4T21_02915, A0A5C1NA88)
  (S)-2,3,4,5-tetrahydrodipicolinate + succinyl-CoA + H2O = (S)-2-succinylamino-6-oxoheptanedioate + CoA [RHEA:17325]
Step 3 of 3: succinyl-diaminopimelate desuccinylase (EC 3.5.1.18). Genes: dapE (E4T21_02910, A0A5C1NCC5)
  N-succinyl-(2S,6S)-2,6-diaminopimelate + H2O = (2S,6S)-2,6-diaminopimelate + succinate [RHEA:22608]

Sub-pathway: DL-2,6-diaminopimelate from LL-2,6-diaminopimelate
Step 1 of 1: diaminopimelate epimerase (EC 5.1.1.7). Genes: dapF (E4T21_19560, A0A5C1NM57)
  (2S,6S)-2,6-diaminopimelate = meso-2,6-diaminopimelate [RHEA:15393]

Sub-pathway: L-lysine from DL-2,6-diaminopimelate
Step 1 of 1: diaminopimelate decarboxylase (EC 4.1.1.20). Genes: lysA (E4T21_19555, A0A5C1NM30)
  meso-2,6-diaminopimelate + H(+) = L-lysine + CO2 [RHEA:15101]
